Organism: Solanum lycopersicum
Source: MapMan bin assignment (MapMan store resource 539)

Genes assigned to this bin (1):
- LOC101266797 (uncharacterized LOC101266797)

MapMan bin: Protein translocation > endoplasmic reticulum > co-translational insertion system > SRP (signal recognition particle) receptor complex > component SR-alpha
Identifier: 23.3.1.2.1
Parent bin: Protein translocation > endoplasmic reticulum > co-translational insertion system > SRP (signal recognition particle) receptor complex
